Mycolic acid biosynthesis in Georgenia ruanii

Class: Lipid metabolism. Proteins placed by automatic annotation (unreviewed entries).

Member: enoyl-[acyl-carrier-protein] reductase (NADH) (EC 1.3.1.9). Genes: fabI (GB882_15250, A0A7J9V1L6)
  a 2,3-saturated acyl-[ACP] + NAD(+) = a (2E)-enoyl-[ACP] + NADH + H(+) [RHEA:10240]
